Glycine biosynthesis in Corynebacterium crudilactis

Class: Amino-acid biosynthesis. Proteins placed by automatic annotation (unreviewed entries).

Sub-pathway: glycine from L-serine
Step 1 of 1: glycine hydroxymethyltransferase (EC 2.1.2.1). Genes: glyA (ccrud_04895, A0A172QSF3)
  (6R)-5,10-methylene-5,6,7,8-tetrahydrofolate + glycine + H2O = (6S)-5,6,7,8-tetrahydrofolate + L-serine [RHEA:15481]
